# Methane metabolism - Anoxybacillus flavithermus
KEGG pathway afl00680
Organism: Anoxybacillus flavithermus (Prokaryotes > Bacteria > Bacilli > Anoxybacillus)
The steps and any description are KEGG's general ones. This genome's genes are matched to them by orthology.
Class: Metabolism > Energy metabolism

[Serine biosynthesis, glycerate-3P => serine (module M00020, partly present)]
1. 3-Phospho-D-glycerate => 3-Phosphonooxypyruvate. 3-Phospho-D-glycerate + NAD+ <=> 3-Phosphonooxypyruvate + NADH + H+ (R01513, EC 1.1.1.95). Catalysed by D-3-phosphoglycerate dehydrogenase / 2-oxoglutarate reductase: serA (Aflv_1055).
2. 3-Phosphonooxypyruvate => O-Phospho-L-serine. O-Phospho-L-serine + 2-Oxoglutarate <=> 3-Phosphonooxypyruvate + L-Glutamate (R04173, EC 2.6.1.52). Catalysed by phosphoserine aminotransferase: serC (Aflv_2293).
3. O-Phospho-L-serine => L-Serine. Reaction R00582. No gene is listed for this step.

[Formaldehyde assimilation, ribulose monophosphate pathway (module M00345, partly present)]
1. D-Ribulose 5-phosphate + Formaldehyde => D-arabino-Hex-3-ulose 6-phosphate. Reaction R05338. No gene is listed for this step.
2. D-arabino-Hex-3-ulose 6-phosphate => D-Fructose 6-phosphate. Reaction R05339. No gene is listed for this step.
3. D-Fructose 6-phosphate => D-Fructose 1,6-bisphosphate. ATP + D-Fructose 6-phosphate <=> ADP + D-Fructose 1,6-bisphosphate (R00756, EC 2.7.1.11). Catalysed by 6-phosphofructokinase 1: pfkA (Aflv_0499).
4. D-Fructose 1,6-bisphosphate <=> D-Glyceraldehyde 3-phosphate. D-Fructose 1,6-bisphosphate <=> Glycerone phosphate + D-Glyceraldehyde 3-phosphate (R01068, EC 4.1.2.13). Catalysed by fructose-bisphosphate aldolase, class II: fbaA (Aflv_2729).

[Further reactions]
* Glycine => L-Serine. 5,10-Methylenetetrahydrofolate + Glycine + H2O <=> Tetrahydrofolate + L-Serine (R00945, EC 2.1.2.1). Catalysed by glycine hydroxymethyltransferase: glyA (Aflv_2713).
* 2-Phospho-D-glycerate <=> Phosphoenolpyruvate. 2-Phospho-D-glycerate <=> Phosphoenolpyruvate + H2O (R00658, EC 4.2.1.11). Catalysed by enolase 1/2/3: eno (Aflv_2514).
* Oxaloacetate => (S)-Malate. (S)-Malate + NAD+ <=> Oxaloacetate + NADH + H+ (R00342, EC 1.1.1.37). Catalysed by malate dehydrogenase: mdh (Aflv_0506).
* Acetate <=> Acetyl phosphate. ATP + Acetate <=> ADP + Acetyl phosphate (R00315, EC 2.7.2.1). Catalysed by acetate kinase: ackA (Aflv_0480).
* Acetyl phosphate <=> Acetyl-CoA. Acetyl-CoA + Orthophosphate <=> CoA + Acetyl phosphate (R00230, EC 2.3.1.8). Catalysed by phosphate acetyltransferase: pta (Aflv_2760).
* Acetate <=> Acetyl-CoA. ATP + Acetate + CoA <=> AMP + Diphosphate + Acetyl-CoA (R00235, EC 6.2.1.1). Catalysed by acetyl-CoA synthetase: acsA (Aflv_0462), Aflv_0474.
* (2R)-3-Sulfolactate => 3-Sulfopyruvate. (2R)-3-Sulfolactate + NAD+ <=> 3-Sulfopyruvate + NADH + H+ (R07136, EC 1.1.1.37). Catalysed by malate dehydrogenase: mdh.
* D-Fructose 1,6-bisphosphate => D-Fructose 6-phosphate. D-Fructose 1,6-bisphosphate + H2O <=> D-Fructose 6-phosphate + Orthophosphate (R00762, EC 3.1.3.11). Catalysed by fructose-1,6-bisphosphatase II: glpX (Aflv_2726).
* L-Serine => 5,10-Methylenetetrahydromethanopterin. L-Serine + 5,6,7,8-Tetrahydromethanopterin <=> 5,10-Methylenetetrahydromethanopterin + Glycine + H2O (R09099, EC 2.1.2.1). Catalysed by glycine hydroxymethyltransferase: glyA.
* 2-Phospho-D-glycerate <=> 3-Phospho-D-glycerate (R01518, EC 5.4.2.12). Catalysed by 2,3-bisphosphoglycerate-independent phosphoglycerate mutase: pgm (Aflv_2515).
* S-(Hydroxymethyl)glutathione => S-Formylglutathione. S-(Hydroxymethyl)glutathione + NAD+ <=> S-Formylglutathione + NADH + H+ (R06983, EC 1.1.1.284). Catalysed by S-(hydroxymethyl)glutathione dehydrogenase / alcohol dehydrogenase: gutB (Aflv_1185).
